# Protein biosynthesis > organelle machinery > mitochondrial ribosome > large ribosomal subunit proteome

Organism: Daucus carota
Source: MapMan bin assignment (PLAZA 5.0)

Protein biosynthesis > organelle machinery > mitochondrial ribosome > large ribosomal subunit proteome > component mtRPL10 or psRPL10 (1):
- DCAR_019149

Protein biosynthesis > organelle machinery > mitochondrial ribosome > large ribosomal subunit proteome > component mtRPL11 (1):
DCAR_021233

Protein biosynthesis > organelle machinery > mitochondrial ribosome > large ribosomal subunit proteome > component mtRPL14 (2):
- DCAR_003897
- DCAR_007879

Protein biosynthesis > organelle machinery > mitochondrial ribosome > large ribosomal subunit proteome > component mtRPL15 (1):
DCAR_029930

Protein biosynthesis > organelle machinery > mitochondrial ribosome > large ribosomal subunit proteome > component mtRPL16 (1):
- DCAR_032447

Protein biosynthesis > organelle machinery > mitochondrial ribosome > large ribosomal subunit proteome > component mtRPL17 (2):
DCAR_001358, DCAR_005761

Protein biosynthesis > organelle machinery > mitochondrial ribosome > large ribosomal subunit proteome > component mtRPL18 (1):
- DCAR_029387

Protein biosynthesis > organelle machinery > mitochondrial ribosome > large ribosomal subunit proteome > component mtRPL19 (1):
- DCAR_026178

Protein biosynthesis > organelle machinery > mitochondrial ribosome > large ribosomal subunit proteome > component mtRPL20 (1):
- DCAR_003856

Protein biosynthesis > organelle machinery > mitochondrial ribosome > large ribosomal subunit proteome > component mtRPL22 (1):
- DCAR_013448

Protein biosynthesis > organelle machinery > mitochondrial ribosome > large ribosomal subunit proteome > component mtRPL23 (2):
DCAR_014224, DCAR_001782

Protein biosynthesis > organelle machinery > mitochondrial ribosome > large ribosomal subunit proteome > component mtRPL24 (2):
DCAR_002717, DCAR_018435

Protein biosynthesis > organelle machinery > mitochondrial ribosome > large ribosomal subunit proteome > component mtRPL27 (2):
- DCAR_003673
- DCAR_022974

Protein biosynthesis > organelle machinery > mitochondrial ribosome > large ribosomal subunit proteome > component mtRPL28 (1):
DCAR_007697

Protein biosynthesis > organelle machinery > mitochondrial ribosome > large ribosomal subunit proteome > component mtRPL29 (2):
DCAR_016496, DCAR_021562

Protein biosynthesis > organelle machinery > mitochondrial ribosome > large ribosomal subunit proteome > component mtRPL30 (2):
DCAR_012923, DCAR_019262

Protein biosynthesis > organelle machinery > mitochondrial ribosome > large ribosomal subunit proteome > component mtRPL33 (1):
- DCAR_021248

Protein biosynthesis > organelle machinery > mitochondrial ribosome > large ribosomal subunit proteome > component mtRPL36 (2):
DCAR_020918, DCAR_014887

Protein biosynthesis > organelle machinery > mitochondrial ribosome > large ribosomal subunit proteome > component mtRPL2-C-terminal (1):
DCAR_003450

Protein biosynthesis > organelle machinery > mitochondrial ribosome > large ribosomal subunit proteome > component mtRPL3 (1):
DCAR_002551

Protein biosynthesis > organelle machinery > mitochondrial ribosome > large ribosomal subunit proteome > component mtRPL4 (2):
DCAR_019438, DCAR_002834

Protein biosynthesis > organelle machinery > mitochondrial ribosome > large ribosomal subunit proteome > component mtRPL5 (1):
DCAR_032433

Protein biosynthesis > organelle machinery > mitochondrial ribosome > large ribosomal subunit proteome > component mtRPL6 (1):
- DCAR_025940

Protein biosynthesis > organelle machinery > mitochondrial ribosome > large ribosomal subunit proteome > component mtRPL7/L12 (7):
- DCAR_000070
- DCAR_004338
- DCAR_024217
- DCAR_025801
- DCAR_025975
- DCAR_026138
- DCAR_030083

Protein biosynthesis > organelle machinery > mitochondrial ribosome > large ribosomal subunit proteome > component mtRPL9 (1):
- DCAR_008951

Identifier: 17.7.1.1
Parent bin: Protein biosynthesis > organelle machinery > mitochondrial ribosome
Child terms with annotated genes: Protein biosynthesis > organelle machinery > mitochondrial ribosome > large ribosomal subunit proteome > component mtRPL10 or psRPL10 (1); Protein biosynthesis > organelle machinery > mitochondrial ribosome > large ribosomal subunit proteome > component mtRPL11 (1); Protein biosynthesis > organelle machinery > mitochondrial ribosome > large ribosomal subunit proteome > component mtRPL14 (2); Protein biosynthesis > organelle machinery > mitochondrial ribosome > large ribosomal subunit proteome > component mtRPL15 (1); Protein biosynthesis > organelle machinery > mitochondrial ribosome > large ribosomal subunit proteome > component mtRPL16 (1); Protein biosynthesis > organelle machinery > mitochondrial ribosome > large ribosomal subunit proteome > component mtRPL17 (2); Protein biosynthesis > organelle machinery > mitochondrial ribosome > large ribosomal subunit proteome > component mtRPL18 (1); Protein biosynthesis > organelle machinery > mitochondrial ribosome > large ribosomal subunit proteome > component mtRPL19 (1); Protein biosynthesis > organelle machinery > mitochondrial ribosome > large ribosomal subunit proteome > component mtRPL20 (1); Protein biosynthesis > organelle machinery > mitochondrial ribosome > large ribosomal subunit proteome > component mtRPL22 (1); Protein biosynthesis > organelle machinery > mitochondrial ribosome > large ribosomal subunit proteome > component mtRPL23 (2); Protein biosynthesis > organelle machinery > mitochondrial ribosome > large ribosomal subunit proteome > component mtRPL24 (2); Protein biosynthesis > organelle machinery > mitochondrial ribosome > large ribosomal subunit proteome > component mtRPL27 (2); Protein biosynthesis > organelle machinery > mitochondrial ribosome > large ribosomal subunit proteome > component mtRPL28 (1); Protein biosynthesis > organelle machinery > mitochondrial ribosome > large ribosomal subunit proteome > component mtRPL29 (2); Protein biosynthesis > organelle machinery > mitochondrial ribosome > large ribosomal subunit proteome > component mtRPL30 (2); Protein biosynthesis > organelle machinery > mitochondrial ribosome > large ribosomal subunit proteome > component mtRPL33 (1); Protein biosynthesis > organelle machinery > mitochondrial ribosome > large ribosomal subunit proteome > component mtRPL36 (2); Protein biosynthesis > organelle machinery > mitochondrial ribosome > large ribosomal subunit proteome > component mtRPL2-C-terminal (1); Protein biosynthesis > organelle machinery > mitochondrial ribosome > large ribosomal subunit proteome > component mtRPL3 (1); Protein biosynthesis > organelle machinery > mitochondrial ribosome > large ribosomal subunit proteome > component mtRPL4 (2); Protein biosynthesis > organelle machinery > mitochondrial ribosome > large ribosomal subunit proteome > component mtRPL5 (1); Protein biosynthesis > organelle machinery > mitochondrial ribosome > large ribosomal subunit proteome > component mtRPL6 (1); Protein biosynthesis > organelle machinery > mitochondrial ribosome > large ribosomal subunit proteome > component mtRPL7/L12 (7); Protein biosynthesis > organelle machinery > mitochondrial ribosome > large ribosomal subunit proteome > component mtRPL9 (1)
